S-adenosyl-L-methionine biosynthesis in Strongyloides ratti

Class: Amino-acid biosynthesis. Proteins placed by automatic annotation (unreviewed entries).

Sub-pathway: S-adenosyl-L-methionine from L-methionine
Step 1 of 1: methionine adenosyltransferase (EC 2.5.1.6). Genes: SRAE_X000186400 (A0A090KRK3), SRAE_1000084900 (A0A090L510), SRAE_1000236300 (A0A090L7J5)
  L-methionine + ATP + H2O = S-adenosyl-L-methionine + phosphate + diphosphate [RHEA:21080]
